Organism: Saimiri boliviensis boliviensis. Proteins placed by automatic annotation (unreviewed entries).

Member: N-acetylglucosaminylphosphatidylinositol deacetylase (EC 3.5.1.89). Genes: ENSSBOG00000002300.1 (A0A2K6RZD9)
  a 6-(N-acetyl-alpha-D-glucosaminyl)-1-(1,2-diacyl-sn-glycero-3-phospho)-1D-myo-inositol + H2O = a 6-(alpha-D-glucosaminyl)-1-(1,2-diacyl-sn-glycero-3-phospho)-1D-myo-inositol + acetate [RHEA:11660]
Member: phosphatidylinositol N-acetylglucosaminyltransferase (EC 2.4.1.198). Genes: ENSSBOG00000024379.1 (A0A2K6T6M9)
  a 1,2-diacyl-sn-glycero-3-phospho-(1D-myo-inositol) + UDP-N-acetyl-alpha-D-glucosamine = a 6-(N-acetyl-alpha-D-glucosaminyl)-1-(1,2-diacyl-sn-glycero-3-phospho)-1D-myo-inositol + UDP + H(+) [RHEA:14789]
Other members. Genes: ENSSBOG00000002300.1 (A0A2K6RZF7), ENSSBOG00000013849.1 (A0A2K6S5P0), ENSSBOG00000015817.1 (A0A2K6S712), ENSSBOG00000018440.1 (A0A2K6S9U6), ENSSBOG00000019120.1 (A0A2K6SBX5), ENSSBOG00000019453.1 (A0A2K6SD27), ENSSBOG00000022659.1 (A0A2K6SWD0), ENSSBOG00000022807.1 (A0A2K6SX33), ENSSBOG00000023440.1 (A0A2K6T6D5), ENSSBOG00000027185.1 (A0A2K6TNM4), ENSSBOG00000028022.1 (A0A2K6TTR7), ENSSBOG00000028435.1 (A0A2K6TW60), ENSSBOG00000029088.1 (A0A2K6TZZ4), ENSSBOG00000031404.1 (A0A2K6UEB2), ENSSBOG00000033098.1 (A0A2K6UPM0)

Pathway: glycosylphosphatidylinositol-anchor biosynthesis (glycolipid biosynthesis) in Saimiri boliviensis boliviensis.
